Organism: Arabidopsis thaliana
Source: MapMan bin assignment (MapMan store resource 532)

Genes assigned to this bin (1):
- ATG2

MapMan bin: Protein biosynthesis > ribosome biogenesis > large ribosomal subunit (LSU) > LSU processome > pre-60S ribosomal subunit nuclear export > export factor (ARX1)
Identifier: 17.1.2.2.2.2
Parent bin: Protein biosynthesis > ribosome biogenesis > large ribosomal subunit (LSU) > LSU processome > pre-60S ribosomal subunit nuclear export
